Glycerophospholipid metabolism in Jiangella alkaliphila

Class: Membrane lipid metabolism. Proteins placed by automatic annotation (unreviewed entries).

Member: glycerol-3-phosphate dehydrogenase [NAD(P)(+)] (EC 1.1.1.94); glycerol-3-phosphate dehydrogenase (NAD(+)) (EC 1.1.1.8). Genes: gpsA (SAMN04488563_5533, A0A1H2L8Z2)
  sn-glycerol 3-phosphate + NAD(+) = dihydroxyacetone phosphate + NADH + H(+) [RHEA:11092]
  sn-glycerol 3-phosphate + NADP(+) = dihydroxyacetone phosphate + NADPH + H(+) [RHEA:11096]
